1,6-anhydro-N-acetylmuramate degradation in Rufibacter radiotolerans

Class: Amino-sugar metabolism. Proteins placed by automatic annotation (unreviewed entries).

Member: anhydro-N-acetylmuramic acid kinase (EC 2.7.1.170). Genes: anmK (TH63_04465, A0A0H4VH90)
  1,6-anhydro-N-acetyl-beta-muramate + ATP + H2O = N-acetyl-D-muramate 6-phosphate + ADP + H(+) [RHEA:24952]
